MapMan bin: Cell cycle organisation > mitosis and meiosis > meiotic recombination > DNA strand exchange > recombinase (DMC1)
Species: Phyllostachys edulis
Database: MapMan bin assignment (PLAZA 5.0)
Identifier: 13.3.5.4.1
Parent bin: Cell cycle organisation > mitosis and meiosis > meiotic recombination > DNA strand exchange

Genes assigned to this bin (2):
- PH02Gene37979
- PH02Gene44891
